# Chromatin organisation > post-translational histone modification > histone lysine methylation > class-I histone methyltransferase activities > PRC2 histone methylation complex

Organism: Chenopodium quinoa
Source: MapMan bin assignment (PLAZA 5.0)

Chromatin organisation > post-translational histone modification > histone lysine methylation > class-I histone methyltransferase activities > PRC2 histone methylation complex > VRN/FIS/EMF core subcomplexes (11):
LOC110732580, LOC110730142, LOC110710155, AUR62015644, LOC110721040, LOC110705343, AUR62002245, LOC110689314, LOC110733034, LOC110701241, LOC110736566

Chromatin organisation > post-translational histone modification > histone lysine methylation > class-I histone methyltransferase activities > PRC2 histone methylation complex > associated protein factors (18):
AUR62002607, AUR62006007, AUR62011018, AUR62021307, AUR62028153, AUR62030025, AUR62032297, LOC110682746, LOC110689343, LOC110692256, LOC110696543, LOC110697713, LOC110709799, LOC110717608, LOC110724645, LOC110726847, LOC110729067, LOC110738901

Identifier: 12.3.3.2.1
Parent bin: Chromatin organisation > post-translational histone modification > histone lysine methylation > class-I histone methyltransferase activities
Child terms with annotated genes: Chromatin organisation > post-translational histone modification > histone lysine methylation > class-I histone methyltransferase activities > PRC2 histone methylation complex > VRN/FIS/EMF core subcomplexes (11); Chromatin organisation > post-translational histone modification > histone lysine methylation > class-I histone methyltransferase activities > PRC2 histone methylation complex > associated protein factors (18)
